One subsystem of EMBL GEMs Proteiniborus ethanoligenes DSM 21650, a genome-scale metabolic model of Proteiniborus ethanoligenes DSM 21650: 4 reactions and 3 genes.
The model file names no subsystems; reactions are grouped by the subsystem or pathway that their identifiers have in BiGG, VMH, KEGG or MetaCyc, so a group may be only a fragment of its pathway.

1. Allantoinase, EC 3.5.2.5
   Allantoin + H2O → Allantoate + H+  (cytosol)
   Genes: WP_091728428.1

2. Carbamate kinase, EC 2.7.2.2
   ATP + CO2 + Ammonium ⇌ ADP + Carbamoyl phosphate + 2 H+  (cytosol)
   Genes: WP_091727572.1 or WP_091727614.1

3. Nitrate reductase (Menaquinol-8) (periplasm), EC 1.7.99.4
   Menaquinol 8 [cytosol] + Nitrate [periplasm] → Menaquinone 8 [cytosol] + H2O [periplasm] + Nitrite [periplasm]

4. Ureidoglycolate hydrolase, EC 3.5.3.19
   2 H+ + H2O + (-)-Ureidoglycolate → CO2 + Glyoxylate + 2 Ammonium  (cytosol)

Subsystem: Nitrogen metabolism